Methylglyoxal degradation in Thalassorhabdomicrobium marinisediminis

Class: Secondary metabolite metabolism. Proteins placed by automatic annotation (unreviewed entries).

Sub-pathway: (R)-lactate from methylglyoxal
Step 2 of 2: hydroxyacylglutathione hydrolase (EC 3.1.2.6). Genes: gloB (DC363_13660, A0A2T7FUS5)
  an S-(2-hydroxyacyl)glutathione + H2O = a 2-hydroxy carboxylate + glutathione + H(+) [RHEA:21864]
